Agmatine biosynthesis in Luteimonas chenhongjianii

Class: Amine and polyamine biosynthesis. Proteins placed by automatic annotation (unreviewed entries).

Sub-pathway: agmatine from L-arginine
Step 1 of 1: arginine decarboxylase (EC 4.1.1.19). Genes: speA (CNR27_02940, A0A290XBR1)
  L-arginine + H(+) = agmatine + CO2 [RHEA:17641]
